Protein homeostasis > ubiquitin-proteasome system > ubiquitin-fold protein conjugation > ubiquitin conjugation (ubiquitylation) > ubiquitin-ligase E3 activities > RBR-type E3 ligase activities > plant-specific E3 ubiquitin ligase (RSL/RFA)
Acer truncatum, MapMan bin assignment (PLAZA 5.0)

Identifier: 19.2.2.1.4.4.4
Parent bin: Protein homeostasis > ubiquitin-proteasome system > ubiquitin-fold protein conjugation > ubiquitin conjugation (ubiquitylation) > ubiquitin-ligase E3 activities > RBR-type E3 ligase activities

Genes assigned to this bin (9):
Atru.chr10.604, Atru.chr1.2753, Atru.chr1.4112, Atru.chr1.2754, Atru.chr7.1777, Atru.chr7.1771, Atru.chr7.1774, Atru.chr7.1772, Atru.chr7.1773
